D-glycero-D-manno-heptose 7-phosphate biosynthesis in Halomonas salipaludis

Class: Carbohydrate biosynthesis. Proteins placed by automatic annotation (unreviewed entries).

Sub-pathway: D-glycero-alpha-D-manno-heptose 7-phosphate and D-glycero-beta-D-manno-heptose 7-phosphate from sedoheptulose 7-phosphate
Step 1 of 1: D-sedoheptulose-7-phosphate isomerase (EC 5.3.1.28). Genes: gmhA (CK498_17235, A0A2A2ETI6)
  2 D-sedoheptulose 7-phosphate = D-glycero-alpha-D-manno-heptose 7-phosphate + D-glycero-beta-D-manno-heptose 7-phosphate [RHEA:27489]
